1,6-anhydro-N-acetylmuramate degradation in Thermomonas hydrothermalis

Class: Amino-sugar metabolism. Proteins placed by automatic annotation (unreviewed entries).

Member: anhydro-N-acetylmuramic acid kinase (EC 2.7.1.170). Genes: anmK (SAMN02745204_01289, A0A1M4WZM3)
  1,6-anhydro-N-acetyl-beta-muramate + ATP + H2O = N-acetyl-D-muramate 6-phosphate + ADP + H(+) [RHEA:24952]
